Propanoate degradation in Agromyces albus

Class: Organic acid metabolism. Proteins placed by automatic annotation (unreviewed entries).

Member: aconitate hydratase (EC 4.2.1.3). Genes: acnA (ESP51_11870, A0A4Q2L0W4)
  citrate = D-threo-isocitrate [RHEA:10336]
Member: methylisocitrate lyase (EC 4.1.3.30). Genes: prpB (ESP51_00655, A0A4V1QYI2)
  (2S,3R)-3-hydroxybutane-1,2,3-tricarboxylate = pyruvate + succinate [RHEA:16809]
Member: 3-isopropylmalate dehydratase (EC 4.2.1.33). Genes: leuC (ESP51_18335, A0A4Q2KUA6)
  (2R,3S)-3-isopropylmalate = (2S)-2-isopropylmalate [RHEA:32287]
